One subsystem of EMBL GEMs Brevundimonas abyssalis TAR 001, a genome-scale metabolic model of Brevundimonas abyssalis TAR 001: 4 reactions and 1 gene.
The model file names no subsystems; reactions are grouped by the subsystem or pathway that their identifiers have in BiGG, VMH, KEGG or MetaCyc, so a group may be only a fragment of its pathway.

1. 3 4 dihydroxyphenylacetate 2 3 dioxygenase, EC 1.13.11.15
   O2 + 3-4-Dihydroxyphenylacetate => H+ + 2-Hydroxy-5-carboxymethylmuconate-Semialdehyde  (cytosol)

2. 5 carboxy 2 oxohept 3 enedioate decarboxylation
   H+ + 5-Carboxy-2-oxohept-3-enedioate => CO2 + 2-Hydroxyhepta-2-4-dienedioate  (cytosol)
   Genes: WP_021696465.1

3. 2hh24dd hydratase
   H2O + 2-Hydroxyhepta-2-4-dienedioate => 4-Hydroxy-2-ketopimelate  (cytosol)

4. 4h2kpi Lyase, EC 4.1.2.52
   4-Hydroxy-2-ketopimelate => Pyruvate + Succinic semialdehyde  (cytosol)

Subsystem: 4 hydroxyphenylacetate catabolism